Organism: Pseudomonas corrugata. Proteins placed by automatic annotation (unreviewed entries).

Sub-pathway: betaine from betaine aldehyde
Step 1 of 1: betaine-aldehyde dehydrogenase (EC 1.2.1.8); choline dehydrogenase (EC 1.1.99.1). Genes: betA (ALQ77_02533, A0A3M3EX24)
  betaine aldehyde + NAD(+) + H2O = glycine betaine + NADH + 2 H(+) [RHEA:15305]
  choline + A = betaine aldehyde + AH2 [RHEA:17433]
Step 1 of 1: betaine-aldehyde dehydrogenase (EC 1.2.1.8). Genes: betB (ALQ77_05032, A0A3M3EVA1)
  betaine aldehyde + NAD(+) + H2O = glycine betaine + NADH + 2 H(+) [RHEA:15305]
  betaine aldehyde + NADP(+) + H2O = glycine betaine + NADPH + 2 H(+) [RHEA:30067]

Not placed at a step:
Other members. Genes: betI (ALQ77_02535, A0A3M3EVB8)

Pathway: betaine biosynthesis via choline pathway (amine and polyamine biosynthesis) in Pseudomonas corrugata.
